# Galactose metabolism - Pseudomonas savastanoi pv. phaseolicola 1448A
KEGG pathway psp00052
Organism: Pseudomonas savastanoi pv. phaseolicola 1448A (Prokaryotes > Bacteria > other Gammaproteobacteria > Pseudomonas)
Projected from a reference pathway through KEGG orthologs, so not all of it need apply to this organism.
Class: Metabolism > Carbohydrate metabolism

[Galactonate degradation, De Ley-Doudoroff pathway, galactonate => glycerate-3P (module M00552, complete in this genome)]
1. D-Galactonate => 2-Dehydro-3-deoxy-D-galactonate. D-Galactonate <=> 2-Dehydro-3-deoxy-D-galactonate + H2O (R03033, EC 4.2.1.6). Catalysed by galactonate dehydratase: dgoD (PSPPH_1958).
2. 2-Dehydro-3-deoxy-D-galactonate => 2-Dehydro-3-deoxy-6-phospho-D-galactonate. ATP + 2-Dehydro-3-deoxy-D-galactonate <=> ADP + 2-Dehydro-3-deoxy-6-phospho-D-galactonate (R03387, EC 2.7.1.58). Catalysed by 2-dehydro-3-deoxygalactonokinase: dgoK (PSPPH_1956).
3. 2-Dehydro-3-deoxy-6-phospho-D-galactonate => D-Glyceraldehyde 3-phosphate. 2-Dehydro-3-deoxy-6-phospho-D-galactonate <=> Pyruvate + D-Glyceraldehyde 3-phosphate (R01064, EC 4.1.2.21). Catalysed by 2-dehydro-3-deoxyphosphogalactonate aldolase: eda2 (PSPPH_1957).
4. D-Glyceraldehyde 3-phosphate => 3-Phospho-D-glyceroyl phosphate. D-Glyceraldehyde 3-phosphate + Orthophosphate + NAD+ <=> 3-Phospho-D-glyceroyl phosphate + NADH + H+ (R01061, EC 1.2.1.12). Catalysed by glyceraldehyde 3-phosphate dehydrogenase (phosphorylating): gap1 (PSPPH_1176), gap2 (PSPPH_1852).
5. 3-Phospho-D-glyceroyl phosphate => 3-Phospho-D-glycerate. ATP + 3-Phospho-D-glycerate <=> ADP + 3-Phospho-D-glyceroyl phosphate (R01512, EC 2.7.2.3). Catalysed by phosphoglycerate kinase: pgk (PSPPH_4819).

[UDP-Galf biosynthesis, UDP-Glc => UDP-Galf (module M01004, complete in this genome)]
1. UDP-glucose <=> UDP-alpha-D-galactose (R00291, EC 5.1.3.2). Catalysed by UDP-glucose 4-epimerase: galE (PSPPH_2479), PSPPH_4519.
2. UDP-alpha-D-galactose <=> UDP-alpha-D-galactofuranose (R00505, EC 5.4.99.9). Catalysed by UDP-galactopyranose mutase: glf (PSPPH_2481).

[Further reactions]
D-Galactose <=> alpha-D-Galactose (R10619, EC 5.1.3.3). Catalysed by aldose 1-epimerase: PSPPH_0931, galM (PSPPH_2504).
D-Galactose => D-Galactono-1,4-lactone. D-Galactose + NAD+ <=> D-Galactono-1,4-lactone + NADH + H+ (R01094, EC 1.1.1.48). Catalysed by D-galactose 1-dehydrogenase: gal (PSPPH_4371).
D-Galactose => D-Galactono-1,4-lactone. D-Galactose + NADP+ <=> D-Galactono-1,4-lactone + NADPH + H+ (R01097, EC 1.1.1.48). Catalysed by D-galactose 1-dehydrogenase: gal.
alpha-D-Glucose <=> alpha-D-Glucose 6-phosphate. ATP + alpha-D-Glucose <=> ADP + alpha-D-Glucose 6-phosphate (R01786, EC 2.7.1.2). Catalysed by glucokinase: glk (PSPPH_1178).
Sucrose => D-Glucose + D-Fructose. Sucrose + H2O <=> D-Fructose + D-Glucose (R00801, EC 3.2.1.26). Catalysed by beta-fructofuranosidase: scrB (PSPPH_5192).
Raffinose => Melibiose. Raffinose + H2O <=> Melibiose + D-Fructose (R02410, EC 3.2.1.26). Catalysed by beta-fructofuranosidase: scrB.
Stachyose => D-Gal alpha 1->6D-Gal alpha 1->6D-Glucose. Stachyose + H2O <=> D-Gal alpha 1->6D-Gal alpha 1->6D-Glucose + D-Fructose (R03635, EC 3.2.1.26). Catalysed by beta-fructofuranosidase: scrB.
D-Glucose 1-phosphate <=> UDP-glucose. UTP + D-Glucose 1-phosphate <=> Diphosphate + UDP-glucose (R00289, EC 2.7.7.9). Catalysed by UTP--glucose-1-phosphate uridylyltransferase: galU (PSPPH_2260).
D-Glucose 1-phosphate <=> alpha-D-Glucose 6-phosphate (R00959, EC 5.4.2.2). Catalysed by phosphoglucomutase: pgm (PSPPH_2317); phosphomannomutase / phosphoglucomutase: algC (PSPPH_0207).

[Modules complete in this genome]
Galactonate degradation, De Ley-Doudoroff pathway, galactonate => glycerate-3P (M00552)
UDP-Galf biosynthesis, UDP-Glc => UDP-Galf (M01004)
